L-valine biosynthesis in Thiohalomonas denitrificans

Class: Amino-acid biosynthesis. Proteins placed by automatic annotation (unreviewed entries).

Sub-pathway: L-valine from pyruvate
Step 1 of 4: acetolactate synthase (EC 2.2.1.6). Genes: SAMN03097708_02385 (A0A1G5QM56), SAMN03097708_02386 (A0A1G5QMU1)
  2 pyruvate + H(+) = (2S)-2-acetolactate + CO2 [RHEA:25249]
Step 2 of 4: ketol-acid reductoisomerase (NADP(+)) (EC 1.1.1.86); ketol-acid reductoisomerase [NAD(P)(+)] (EC 1.1.1.383). Genes: ilvC (SAMN03097708_02387, A0A1G5QM78)
  (2R)-2,3-dihydroxy-3-methylbutanoate + NADP(+) = (2S)-2-acetolactate + NADPH + H(+) [RHEA:22068]
  (2R,3R)-2,3-dihydroxy-3-methylpentanoate + NADP(+) = (S)-2-ethyl-2-hydroxy-3-oxobutanoate + NADPH + H(+) [RHEA:13493]
Step 3 of 4: dihydroxy-acid dehydratase (EC 4.2.1.9). Genes: ilvD (SAMN03097708_01401, A0A1G5Q6K8)
  (2R)-2,3-dihydroxy-3-methylbutanoate = 3-methyl-2-oxobutanoate + H2O [RHEA:24809]
  (2R,3R)-2,3-dihydroxy-3-methylpentanoate = (S)-3-methyl-2-oxopentanoate + H2O [RHEA:27694]
Step 4 of 4: branched-chain-amino-acid transaminase (EC 2.6.1.42). Genes: ilvE (SAMN03097708_00638, A0A1G5PSF9)
  L-isoleucine + 2-oxoglutarate = (S)-3-methyl-2-oxopentanoate + L-glutamate [RHEA:24801]
  L-leucine + 2-oxoglutarate = 4-methyl-2-oxopentanoate + L-glutamate [RHEA:18321]
  L-valine + 2-oxoglutarate = 3-methyl-2-oxobutanoate + L-glutamate [RHEA:24813]
